Pyrimidine synthesis in Bacteroides stercoris ERR2230062
Subsystem of AGORA2 Bacteroides stercoris ERR2230062, a genome-scale metabolic model of Bacteroides stercoris ERR2230062, version 2.01. It holds 12 reactions and 19 genes.

1. Carbamoyl-Phosphate Synthase (Glutamine-Hydrolysing) (CBPS), EC 6.3.5.5
   2 ATP + L-glutamine + H2O + Bicarbonate => 2 ADP + Carbamoyl phosphate + L-glutamate + 2 H+ + phosphate  (cytosol)
   Genes: (ERR2230062.contigs.RAST.CDS.2782 or ERR2230062.contigs.RAST.CDS.2693) and ERR2230062.contigs.RAST.CDS.2781
   Rhea 18636; KEGG R00575; MetaNetX MNXR96485

2. aspartate carbamoyltransferase (ASPCT), EC 2.1.3.2
   L-aspartate + Carbamoyl phosphate => N-Carbamoyl-L-aspartate + H+ + phosphate  (cytosol)
   Genes: ERR2230062.contigs.RAST.CDS.856 or ERR2230062.contigs.RAST.CDS.855
   Rhea 20016; KEGG R01397; MetaNetX MNXR96080

3. Dihydroorotase (DHORTS), EC 3.5.2.3
   (S)-dihydroorotate + H2O <=> N-Carbamoyl-L-aspartate + H+  (cytosol)
   Genes: ERR2230062.contigs.RAST.CDS.1730
   Rhea 24299; KEGG R01993; MetaNetX MNXR97428

4. CTP Synthase (Glutamine) (CTPS2), EC 6.3.4.2
   ATP + L-glutamine + H2O + UTP => ADP + CTP + L-glutamate + 2 H+ + phosphate  (cytosol)
   Genes: ERR2230062.contigs.RAST.CDS.825
   Rhea 26429; KEGG R00573; MetaNetX MNXR96945

5. dihydoorotic acid dehydrogenase (quinone8) (DHORD2), EC 1.3.5.2
   (S)-dihydroorotate + Ubiquinone-8 => Orotate + Ubiquinol-8  (cytosol)
   Genes: ERR2230062.contigs.RAST.CDS.917 and ERR2230062.contigs.RAST.CDS.916
   MetaNetX MNXR68704

6. Orotidine-5-phosphate pyrophosphate phosphoribosyltransferase (OROTPT), EC 2.4.2.10
   Orotate + 5-Phospho-alpha-D-ribose 1-diphosphate => Orotidine 5-phosphate + Diphosphate  (cytosol)
   Genes: ERR2230062.contigs.RAST.CDS.2014
   MetaNetX MNXR69599

7. Orotidine-5-Phosphate Decarboxylase (OMPDC), EC 4.1.1.23
   H+ + Orotidine 5-phosphate => CO2 + UMP  (cytosol)
   Genes: ERR2230062.contigs.RAST.CDS.1866
   Rhea 11599; KEGG R00965; MetaNetX MNXR102190

8. dihydroorotic acid (menaquinone-8) (DHORD5), EC 1.3.5.2
   (S)-dihydroorotate + Menaquinone 8 => Menaquinol 8 + Orotate  (cytosol)
   Genes: ERR2230062.contigs.RAST.CDS.916 and ERR2230062.contigs.RAST.CDS.917
   MetaNetX MNXR26702

9. Uridine Kinase (ATP:Uridine) (URIK1), EC 2.7.1.213, 2.7.1.48
   ATP + Uridine => ADP + H+ + UMP  (cytosol)
   Genes: ERR2230062.contigs.RAST.CDS.391 or ERR2230062.contigs.RAST.CDS.3195
   KEGG R00964; MetaNetX MNXR105162

10. uridine kinase (GTP:Uridine) (URIK2), EC 2.7.1.48
   GTP + Uridine => GDP + H+ + UMP  (cytosol)
   Genes: ERR2230062.contigs.RAST.CDS.3195 or ERR2230062.contigs.RAST.CDS.391
   KEGG R00968; MetaNetX MNXR105163

11. uridine kinase (ITP:Uridine) (URIK3), EC 2.7.1.48
   ITP(3-) + Uridine => H+ + IDP(3-) + UMP  (cytosol)
   Genes: ERR2230062.contigs.RAST.CDS.3195 or ERR2230062.contigs.RAST.CDS.391
   KEGG R00970; MetaNetX MNXR105164

12. yUMP synthetase (YUMPS), EC 4.2.1.70
   alpha-D-Ribose 5-phosphate + uracil <=> H2O + Pseudouridine 5-phosphate  (cytosol)
   Genes: (ERR2230062.contigs.RAST.CDS.1887 and ERR2230062.contigs.RAST.CDS.1394) or (ERR2230062.contigs.RAST.CDS.2697 and ERR2230062.contigs.RAST.CDS.455 and unknown gene and ERR2230062.contigs.RAST.CDS.2044 and unknown gene and ERR2230062.contigs.RAST.CDS.2460)
   MetaNetX MNXR70083

Genes: ERR2230062.contigs.RAST.CDS.856, ERR2230062.contigs.RAST.CDS.855, ERR2230062.contigs.RAST.CDS.2782, ERR2230062.contigs.RAST.CDS.2693, ERR2230062.contigs.RAST.CDS.2781, ERR2230062.contigs.RAST.CDS.825, ERR2230062.contigs.RAST.CDS.917, ERR2230062.contigs.RAST.CDS.916, ERR2230062.contigs.RAST.CDS.1730, ERR2230062.contigs.RAST.CDS.1866, ERR2230062.contigs.RAST.CDS.2014, ERR2230062.contigs.RAST.CDS.391, ERR2230062.contigs.RAST.CDS.3195, ERR2230062.contigs.RAST.CDS.1887, ERR2230062.contigs.RAST.CDS.1394, ERR2230062.contigs.RAST.CDS.2697, ERR2230062.contigs.RAST.CDS.455, ERR2230062.contigs.RAST.CDS.2044, ERR2230062.contigs.RAST.CDS.2460